Organism: Lysobacter concretionis Ko07 = DSM 16239. Proteins placed by automatic annotation (unreviewed entries).

Sub-pathway: XMP from IMP
Step 1 of 1: IMP dehydrogenase (EC 1.1.1.205). Genes: guaB (N792_08330, A0A0A0EKY4)
  IMP + NAD(+) + H2O = XMP + NADH + H(+) [RHEA:11708]

Pathway: XMP biosynthesis via de novo pathway (purine metabolism) in Lysobacter concretionis Ko07 = DSM 16239.
